A KEGG organism pathway
Organism: Sutterella megalosphaeroides (Prokaryotes > Bacteria > Betaproteobacteria > Sutterella)
Derived from the reference map by orthology, which does not show that the pathway is active here.
Only part of this genome's gene assignments is listed here.

Reactions
* Nicotinate D-ribonucleotide <=> Deamino-NAD+. ATP + Nicotinate D-ribonucleotide <=> Diphosphate + Deamino-NAD+ (R03005, EC 2.7.7.18). Catalysed by nicotinate-nucleotide adenylyltransferase: nadD (SUTMEG_20790).
* Deamino-NAD+ => NAD+. ATP + Deamino-NAD+ + L-Glutamine + H2O <=> AMP + Diphosphate + NAD+ + L-Glutamate (R00257, EC 6.3.5.1). Catalysed by NAD+ synthase (glutamine-hydrolysing): SUTMEG_20270.
* Nicotinate D-ribonucleotide <=> Nicotinate. Nicotinate D-ribonucleotide + Diphosphate + ADP + Orthophosphate <=> Nicotinate + 5-Phospho-alpha-D-ribose 1-diphosphate + ATP + H2O + H+ (R01724, EC 6.3.4.21). Catalysed by nicotinate phosphoribosyltransferase: pncB (SUTMEG_18820).
* Nicotinate D-ribonucleotide => Nicotinate D-ribonucleoside. Nicotinate D-ribonucleotide + H2O <=> Nicotinate D-ribonucleoside + Orthophosphate (R03346, EC 3.1.3.5). Catalysed by 5'-nucleotidase: SUTMEG_01990; 5'/3'-nucleotidase: surE (SUTMEG_19630); 5'-nucleotidase / UDP-sugar diphosphatase: SUTMEG_18400.
* Nicotinamide D-ribonucleotide <=> NAD+. ATP + Nicotinamide D-ribonucleotide <=> Diphosphate + NAD+ (R00137, EC 2.7.7.18). Catalysed by nicotinate-nucleotide adenylyltransferase: nadD.
* NAD+ => NADP+. ATP + NAD+ <=> ADP + NADP+ (R00104, EC 2.7.1.23). Catalysed by NAD+ kinase: nadK (SUTMEG_04870).
* Nicotinamide D-ribonucleotide => Nicotinate D-ribonucleotide. Nicotinamide D-ribonucleotide + H2O <=> Nicotinate D-ribonucleotide + Ammonia (R02322, EC 3.5.1.42). Catalysed by nicotinamide-nucleotide amidase: SUTMEG_03760.
* Nicotinamide D-ribonucleotide => Nicotinamide-beta-riboside. Nicotinamide D-ribonucleotide + H2O <=> Nicotinamide-beta-riboside + Orthophosphate (R02323, EC 3.1.3.5). Catalysed by 5'-nucleotidase: SUTMEG_01990; 5'/3'-nucleotidase: surE; 5'-nucleotidase / UDP-sugar diphosphatase: SUTMEG_18400.

Name of this pathway: Nicotinate and nicotinamide metabolism - Sutterella megalosphaeroides
KEGG pathway sutt00760
Class: Metabolism > Metabolism of cofactors and vitamins
